Organism: Rugosimonospora africana. Proteins placed by automatic annotation (unreviewed entries).

Sub-pathway: L-homocysteine from S-adenosyl-L-homocysteine
Step 1 of 1: adenosylhomocysteinase (EC 3.13.2.1). Genes: ahcY_2 (Raf01_90220, A0A8J3R0P5), ahcY_1 (Raf01_01850, A0A8J3VNA9)
  S-adenosyl-L-homocysteine + H2O = L-homocysteine + adenosine [RHEA:21708]

Pathway: L-homocysteine biosynthesis (amino-acid biosynthesis) in Rugosimonospora africana.
